L-serine biosynthesis in Vibrio ezurae NBRC 102218

Class: Amino-acid biosynthesis. Proteins placed by automatic annotation (unreviewed entries).

Sub-pathway: L-serine from 3-phospho-D-glycerate
Step 1 of 3: phosphoglycerate dehydrogenase (EC 1.1.1.95); 2-oxoglutarate reductase (EC 1.1.1.399). Genes: serA (VEZ01S_04_00280, U3AF64)
  (2R)-3-phosphoglycerate + NAD(+) = 3-phosphooxypyruvate + NADH + H(+) [RHEA:12641]
  (R)-2-hydroxyglutarate + NAD(+) = 2-oxoglutarate + NADH + H(+) [RHEA:49612]
Step 2 of 3: phosphoserine transaminase (EC 2.6.1.52). Genes: serC (VEZ01S_08_01800, U3CCX4)
  O-phospho-L-serine + 2-oxoglutarate = 3-phosphooxypyruvate + L-glutamate [RHEA:14329]
  4-(phosphooxy)-L-threonine + 2-oxoglutarate = (R)-3-hydroxy-2-oxo-4-phosphooxybutanoate + L-glutamate [RHEA:16573]
Step 3 of 3: phosphoserine phosphatase (EC 3.1.3.3). Genes: serB (VEZ01S_47_00090, U3CIJ1)
  O-phospho-D-serine + H2O = D-serine + phosphate [RHEA:24873]
  O-phospho-L-serine + H2O = L-serine + phosphate [RHEA:21208]
